Organism: Musa acuminata
Source: MapMan bin assignment (PLAZA 5.0)

Genes assigned to this bin (2):
- Ma07_g09600
- Ma10_g27270

MapMan bin: Cellular respiration > oxidative phosphorylation > ATP synthase complex > membrane MF0 subcomplex > subunit d
Identifier: 2.4.6.1.4
Parent bin: Cellular respiration > oxidative phosphorylation > ATP synthase complex > membrane MF0 subcomplex
